Complex: Predicted complex ARGLU1-RP9-SRRM2-SRSF11 and others
Organism: Homo sapiens
Complex Portal accession: CPX-13163

Components:
1. ZRANB2 (Zinc finger Ran-binding domain-containing protein 2, UniProt O95218)
2. SRSF11 (Serine/arginine-rich splicing factor 11, UniProt Q05519)
3. RP9 (Retinitis pigmentosa 9 protein, UniProt Q8TA86)
4. ARGLU1 (Arginine and glutamate-rich protein 1, UniProt Q9NWB6)
5. SRRM2 (Serine/arginine repetitive matrix protein 2, UniProt Q9UQ35)

hu.MAP: huMAP3_07967.1
Evidence: machine learning method evidence used in automatic assertion (ECO:0008004)